Riboflavin biosynthesis in Formivibrio citricus

Class: Cofactor biosynthesis. Proteins placed by automatic annotation (unreviewed entries).

Sub-pathway: 2-hydroxy-3-oxobutyl phosphate from D-ribulose 5-phosphate
Step 1 of 1: 3,4-dihydroxy-2-butanone-4-phosphate synthase (EC 4.1.99.12). Genes: ribB (SAMN05660284_00539, A0A1I4WBC6)
  D-ribulose 5-phosphate = (2S)-2-hydroxy-3-oxobutyl phosphate + formate + H(+) [RHEA:18457]

Sub-pathway: 5-amino-6-(D-ribitylamino)uracil from GTP
Step 2 of 4: diaminohydroxyphosphoribosylaminopyrimidine deaminase (EC 3.5.4.26); 5-amino-6-(5-phosphoribosylamino)uracil reductase (EC 1.1.1.193). Genes: SAMN05660284_00541 (A0A1I4WCV7)
  2,5-diamino-6-hydroxy-4-(5-phosphoribosylamino)-pyrimidine + H2O + H(+) = 5-amino-6-(5-phospho-D-ribosylamino)uracil + NH4(+) [RHEA:21868]
  5-amino-6-(5-phospho-D-ribitylamino)uracil + NADP(+) = 5-amino-6-(5-phospho-D-ribosylamino)uracil + NADPH + H(+) [RHEA:17845]

Sub-pathway: riboflavin from 2-hydroxy-3-oxobutyl phosphate and 5-amino-6-(D-ribitylamino)uracil
Step 1 of 2: 6,7-dimethyl-8-ribityllumazine synthase (EC 2.5.1.78). Genes: ribH (SAMN05660284_00538, A0A1I4WB79)
  (2S)-2-hydroxy-3-oxobutyl phosphate + 5-amino-6-(D-ribitylamino)uracil = 6,7-dimethyl-8-(1-D-ribityl)lumazine + phosphate + 2 H2O + H(+) [RHEA:26152]
